Siroheme biosynthesis in Clostridium fessum

Class: Porphyrin-containing compound metabolism. Proteins placed by automatic annotation (unreviewed entries).

Sub-pathway: sirohydrochlorin from precorrin-2
Step 1 of 1: precorrin-2 dehydrogenase (EC 1.3.1.76). Genes: C7U56_02030 (A0A2T3FU18)
  precorrin-2 + NAD(+) = sirohydrochlorin + NADH + 2 H(+) [RHEA:15613]
